Pathway: Fatty acid elongation - Alnus glutinosa (common alder)
KEGG pathway aglu00062
Organism: Alnus glutinosa (common alder) (Eukaryotes > Plants > Eudicots > Birch family)
Derived from the reference map by orthology, which does not show that the pathway is active here.
Class: Metabolism > Lipid metabolism

Reactions
* trans-2,3-Dehydroacyl-CoA => Acyl-CoA. Acyl-CoA + NADP+ <=> trans-2,3-Dehydroacyl-CoA + NADPH + H+ (R07162, EC 1.3.1.38). Catalysed by mitochondrial enoyl-[acyl-carrier protein] reductase / trans-2-enoyl-CoA reductase: 133877939.
* trans-Hex-2-enoyl-CoA => Hexanoyl-CoA. trans-Hex-2-enoyl-CoA + NADPH + H+ <=> Hexanoyl-CoA + NADP+ (R06985, EC 1.3.1.38). Catalysed by mitochondrial enoyl-[acyl-carrier protein] reductase / trans-2-enoyl-CoA reductase: 133877939.
* trans-Oct-2-enoyl-CoA => Octanoyl-CoA. Octanoyl-CoA + NADP+ <=> trans-Oct-2-enoyl-CoA + NADPH + H+ (R03776, EC 1.3.1.38). Catalysed by mitochondrial enoyl-[acyl-carrier protein] reductase / trans-2-enoyl-CoA reductase: 133877939.
* trans-Dec-2-enoyl-CoA => Decanoyl-CoA. Decanoyl-CoA + NADP+ <=> trans-Dec-2-enoyl-CoA + NADPH + H+ (R04753, EC 1.3.1.38). Catalysed by mitochondrial enoyl-[acyl-carrier protein] reductase / trans-2-enoyl-CoA reductase: 133877939.
* 2-trans-Dodecenoyl-CoA => Lauroyl-CoA. Lauroyl-CoA + NADP+ <=> 2-trans-Dodecenoyl-CoA + NADPH + H+ (R03856, EC 1.3.1.38). Catalysed by mitochondrial enoyl-[acyl-carrier protein] reductase / trans-2-enoyl-CoA reductase: 133877939.
* trans-Tetradec-2-enoyl-CoA => Tetradecanoyl-CoA. Tetradecanoyl-CoA + NADP+ <=> trans-Tetradec-2-enoyl-CoA + NADPH + H+ (R03989, EC 1.3.1.38). Catalysed by mitochondrial enoyl-[acyl-carrier protein] reductase / trans-2-enoyl-CoA reductase: 133877939.
* trans-Hexadec-2-enoyl-CoA => Palmitoyl-CoA. Palmitoyl-CoA + NADP+ <=> trans-Hexadec-2-enoyl-CoA + NADPH + H+ (R01278, EC 1.3.1.38). Catalysed by mitochondrial enoyl-[acyl-carrier protein] reductase / trans-2-enoyl-CoA reductase: 133877939.
* Palmitoyl-CoA => Hexadecanoic acid. Palmitoyl-CoA + H2O <=> CoA + Hexadecanoic acid (R01274, EC 3.1.2.2, 3.1.2.22). Catalysed by acyl-coenzyme A thioesterase 1/2/4: 133863785; palmitoyl-protein thioesterase: 133854208, 133879714.
* Malonyl-CoA + Very-long-chain acyl-CoA => Very-long-chain 3-oxoacyl-CoA. Very-long-chain acyl-CoA + Malonyl-CoA <=> Very-long-chain 3-oxoacyl-CoA + CO2 + CoA (R10825, EC 2.3.1.199). Catalysed by 3-ketoacyl-CoA synthase: 133856951, 133857063, 133857219, 133858872, 133861916, 133864153, 133864248, 133865379, 133865392, 133867431, 133870271, 133872075, 133874808, 133875430, 133875439, 133875518, 133875767, 133878223, 133881101, 133881807.
* Very-long-chain 3-oxoacyl-CoA => Very-long-chain (3R)-3-hydroxyacyl-CoA. Very-long-chain (3R)-3-hydroxyacyl-CoA + NADP+ <=> Very-long-chain 3-oxoacyl-CoA + NADPH + H+ (R10826, EC 1.1.1.330). Catalysed by 17beta-estradiol 17-dehydrogenase / very-long-chain 3-oxoacyl-CoA reductase: 133858496, 133860137, 133865498, 133865513.
* Very-long-chain (3R)-3-hydroxyacyl-CoA => Very-long-chain trans-2,3-dehydroacyl-CoA. Very-long-chain (3R)-3-hydroxyacyl-CoA <=> Very-long-chain trans-2,3-dehydroacyl-CoA + H2O (R10827, EC 4.2.1.134). Catalysed by very-long-chain (3R)-3-hydroxyacyl-CoA dehydratase: 133851341, 133877975.
* Very-long-chain trans-2,3-dehydroacyl-CoA => Long-chain acyl-CoA. Very-long-chain acyl-CoA + NADP+ <=> Very-long-chain trans-2,3-dehydroacyl-CoA + NADPH + H+ (R10828, EC 1.3.1.93). Catalysed by very-long-chain enoyl-CoA reductase: 133862772, 133862773.
* Long-chain acyl-CoA => Long-chain fatty acid. Long-chain acyl-CoA + H2O <=> Long-chain fatty acid + CoA (R09450, EC 3.1.2.2). Catalysed by acyl-coenzyme A thioesterase 1/2/4: 133863785.

Modules complete in this genome
* Fatty acid elongation in endoplasmic reticulum (M00415)
